One subsystem of AGORA2 Alistipes onderdonkii ERR1022461, a genome-scale metabolic model of Alistipes onderdonkii ERR1022461, version 2.01: 13 reactions.

- chorismate → 4-hydroxybenzoate + Pyruvate in the cytosol. Chorismate pyruvate lyase (EC 4.1.3.40), no gene assigned.
- 4-hydroxybenzoate + all-trans-Octaprenyl diphosphate → 3-Octaprenyl-4-hydroxybenzoate + Diphosphate in the cytosol. Hydroxybenzoate octaprenyltransferase (EC 2.5.1.39), no gene assigned.
- 3-Octaprenyl-4-hydroxybenzoate + H+ → 2-Octaprenylphenol + CO2 in the cytosol. Octaprenyl-hydroxybenzoate decarboxylase (EC 4.1.1.-), no gene assigned.
- 2-Octaprenylphenol + 2 ATP + 3 H2O + NAD+ → 2-Octaprenyl-6-hydroxyphenol + 2 ADP + 3 H+ + NADH + 2 phosphate in the cytosol. 2-Octaprenylphenol hydroxylase (anaerobic), no gene assigned.
- 2-Octaprenyl-6-hydroxyphenol + S-Adenosyl-L-methionine → 2-Octaprenyl-6-methoxyphenol + S-Adenosyl-L-homocysteine + H+ in the cytosol. 2-octaprenyl-6-hydroxyphenol methylase (EC 2.1.1.222, 2.1.1.64), no gene assigned.
- 2-Octaprenyl-6-methoxyphenol + 2 ATP + 3 H2O + NAD+ → 2-Octaprenyl-6-methoxy-1,4-benzoquinol + 2 ADP + 3 H+ + NADH + 2 phosphate in the cytosol. 2-octaprenyl-6-methoxyphenol hydroxylase (anaerobic) (EC 1.14.13.-), no gene assigned.
- 2-Octaprenyl-6-methoxy-1,4-benzoquinol + S-Adenosyl-L-methionine → 2-Octaprenyl-3-methyl-6-methoxy- 1,4-benzoquinol + S-Adenosyl-L-homocysteine + H+ in the cytosol. 2-Octaprenyl-6-methoxy-benzoquinol methylase (EC 2.1.1.201), no gene assigned.
- 2-Octaprenyl-3-methyl-6-methoxy- 1,4-benzoquinol + 2 ATP + 3 H2O + NAD+ → 2-Octaprenyl-3-methyl-5-hydroxy-6-methoxy-1,4-benzoquinol + 2 ADP + 3 H+ + NADH + 2 phosphate in the cytosol. 2-Octaprenyl-3-methyl-6-methoxy-1,4-benzoquinol hydroxylase (anaerobic) (EC 1.14.13.-), no gene assigned.
- 2-Octaprenyl-3-methyl-5-hydroxy-6-methoxy-1,4-benzoquinol + S-Adenosyl-L-methionine → S-Adenosyl-L-homocysteine + H+ + Ubiquinol-8 in the cytosol. 3-Dimethylubiquinonol 3-methyltransferase (EC 2.1.1.64), no gene assigned.
- S-Adenosyl-L-homocysteine + H+ + Menaquinone 7 → 2-Demethylmenaquinone 7 + S-Adenosyl-L-methionine in the cytosol. S-adenosylmethione:2-demthylmenaquinone methyltransferase (menaquinone 7), reversed (EC 2.1.1.163), no gene assigned.
- 2-Demethylmenaquinone 7 + CO2 + NADH + Diphosphate → 1,4-Dihydroxy-2-naphthoate + all-trans-Heptaprenyl diphosphate + NAD+ in the cytosol. 1,4-dihydroxy-2-naphthoate polyprenyltransferase (EC 2.5.1.74), no gene assigned.
- 1,4-Dihydroxy-2-naphthoate + H+ + all-trans-Octaprenyl diphosphate → 2-Demethylmenaquinol 8 + CO2 + Diphosphate in the cytosol. 1,4-dihydroxy-2-naphthoate octaprenyltransferase (EC 2.5.1.74), no gene assigned.
- 2-Demethylmenaquinol 8 + S-Adenosyl-L-methionine → S-Adenosyl-L-homocysteine + H+ + Menaquinol 8 in the cytosol. S-adenosylmethione:2-demthylmenaquinole methyltransferase (menaquinone 8) (EC 2.1.1.163), no gene assigned.

Subsystem: Ubiquinone and other terpenoid-quinone biosynthesis